Chondroitin sulfate biosynthesis in Cavia porcellus

Class: Glycan metabolism. Proteins placed by automatic annotation (unreviewed entries).

Member: protein xylosyltransferase (EC 2.4.2.26). Genes: Xylt1 (H0UXQ2), Xylt2 (H0VNC9)
  L-seryl-[protein] + UDP-alpha-D-xylose = 3-O-(beta-D-xylosyl)-L-seryl-[protein] + UDP + H(+) [RHEA:50192]
